D-alanine biosynthesis in Pseudonocardia thermophila

Class: Amino-acid biosynthesis. Proteins placed by automatic annotation (unreviewed entries).

Sub-pathway: D-alanine from L-alanine
Step 1 of 1: alanine racemase (EC 5.1.1.1). Genes: SAMN05443637_11620 (A0A1M6X3X5)
  L-alanine = D-alanine [RHEA:20249]
